EMBL GEMs Clostridium argentinense 89G: 4 hydroxyphenylacetate catabolism
Organism: Clostridium argentinense 89G
7 reactions and 1 gene.
The model file names no subsystems; reactions are grouped by the subsystem or pathway that their identifiers have in BiGG, VMH, KEGG or MetaCyc, so a group may be only a fragment of its pathway.

1. 4 hydroxyphenylacetate 3 monooxygenase FADH2, EC 1.14.14.9
   FADH2 + O2 + 4-Hydroxyphenylacetate → FAD + H2O + 3-4-Dihydroxyphenylacetate  (cytosol)

2. 3 4 dihydroxyphenylacetate 2 3 dioxygenase, EC 1.13.11.15
   O2 + 3-4-Dihydroxyphenylacetate → H+ + 2-Hydroxy-5-carboxymethylmuconate-Semialdehyde  (cytosol)

3. 4 carboxy 2 hydroxymuconate 6 semialdehyde dehydrogenase, EC 1.2.1.60
   H2O + NAD+ + 2-Hydroxy-5-carboxymethylmuconate-Semialdehyde → 2 H+ + NADH + 5-Carboxymethyl-2-hydroxymuconate  (cytosol)
   Genes: WP_039632175.1

4. 5 carboxymethyl 2 hydroxymuconate delta isomerase, EC 5.3.3.10
   5-Carboxymethyl-2-hydroxymuconate → 5-Carboxy-2-oxohept-3-enedioate  (cytosol)

5. 5 carboxy 2 oxohept 3 enedioate decarboxylation
   H+ + 5-Carboxy-2-oxohept-3-enedioate → CO2 + 2-Hydroxyhepta-2-4-dienedioate  (cytosol)

6. 2hh24dd hydratase
   H2O + 2-Hydroxyhepta-2-4-dienedioate → 4-Hydroxy-2-ketopimelate  (cytosol)

7. 4h2kpi Lyase, EC 4.1.2.52
   4-Hydroxy-2-ketopimelate → Pyruvate + Succinic semialdehyde  (cytosol)